N-acetylneuraminate degradation in Rousettus aegyptiacus

Class: Amino-sugar metabolism. Proteins placed by automatic annotation (unreviewed entries).

Sub-pathway: D-fructose 6-phosphate from N-acetylneuraminate
Step 4 of 5: N-acetylglucosamine-6-phosphate deacetylase (EC 3.5.1.25). Genes: HJG63_000619 (A0A7J8EW20)
  N-acetyl-D-glucosamine 6-phosphate + H2O = D-glucosamine 6-phosphate + acetate [RHEA:22936]

Not placed at a step:
Member: N-acylglucosamine 2-epimerase (EC 5.1.3.8). Genes: HJG63_016570 (A0A7J8ELI3)
  an N-acyl-D-glucosamine = an N-acyl-D-mannosamine [RHEA:19033]
Other members. Genes: HJG63_000619 (A0A7J8EWB6)
